Menaquinone biosynthesis in Aureibaculum marinum

Class: Quinol/quinone metabolism. Proteins placed by automatic annotation (unreviewed entries).

Sub-pathway: menaquinol from 1,4-dihydroxy-2-naphthoate
Step 1 of 2: 1,4-dihydroxy-2-naphthoate polyprenyltransferase (EC 2.5.1.74). Genes: menA (EGM88_05530, A0A3N4P2P9)
  an all-trans-polyprenyl diphosphate + 1,4-dihydroxy-2-naphthoate + H(+) = a 2-demethylmenaquinol + CO2 + diphosphate [RHEA:26478]
Step 2 of 2: demethylmenaquinone methyltransferase (EC 2.1.1.163). Genes: ubiE (EGM88_10200, A0A3N4NKB2)
  a 2-demethylmenaquinol + S-adenosyl-L-methionine = a menaquinol + S-adenosyl-L-homocysteine + H(+) [RHEA:42640]

Not placed at a step:
Member: 2-succinyl-5-enolpyruvyl-6-hydroxy-3-cyclohexene-1-carboxylic-acid synthase (EC 2.2.1.9). Genes: menD (EGM88_03255, A0A3N4P514)
  isochorismate + 2-oxoglutarate + H(+) = 5-enolpyruvoyl-6-hydroxy-2-succinyl-cyclohex-3-ene-1-carboxylate + CO2 [RHEA:25593]
Member: 1,4-dihydroxy-2-naphthoyl-CoA synthase (EC 4.1.3.36). Genes: menB (EGM88_03245, A0A3N4P3Q6)
  2-succinylbenzoyl-CoA + H(+) = 1,4-dihydroxy-2-naphthoyl-CoA + H2O [RHEA:26562]
